Protein biosynthesis > translation elongation > eEF1 aminoacyl-tRNA binding factor activity > eEF1B eEF1A-GDP-recycling complex > component eEF1B-gamma
Pisum sativum, MapMan bin assignment (PLAZA 5.0)

Identifier: 17.5.1.2.2
Parent bin: Protein biosynthesis > translation elongation > eEF1 aminoacyl-tRNA binding factor activity > eEF1B eEF1A-GDP-recycling complex

Genes assigned to this bin (2):
- Psat1g223000
- Psat4g000840
